A KEGG organism pathway
Organism: Fervidobacterium islandicum (Prokaryotes > Bacteria > Thermotogota > Fervidobacterium)
Projected from a reference pathway through KEGG orthologs, so not all of it need apply to this organism.

[Reaction sequence 1 (genes listed for only part of it)]
(1) Triacylglycerol => 1,2-Diacyl-sn-glycerol. Triacylglycerol + H2O <=> 1,2-Diacyl-sn-glycerol + Fatty acid (R02250, EC 3.1.1.3). Catalysed by triacylglycerol lipase: NA23_08610.
(2) 1,2-Diacyl-sn-glycerol => 1-Acylglycerol. 1,2-Diacyl-sn-glycerol + H2O <=> 1-Acylglycerol + Fatty acid (R02687, EC 3.1.1.3). Catalysed by triacylglycerol lipase: NA23_08610.
(3) 1-Acylglycerol => Glycerol. Reaction R01351. No gene is listed for this step.

[Further reactions]
  1-Acyl-sn-glycerol 3-phosphate => Phosphatidate. Phosphatidate + CoA <=> 1-Acyl-sn-glycerol 3-phosphate + Acyl-CoA (R02241, EC 2.3.1.51). Catalysed by 1-acyl-sn-glycerol-3-phosphate acyltransferase: NA23_06585.
  Glycerol => sn-Glycerol 3-phosphate. ATP + Glycerol <=> ADP + sn-Glycerol 3-phosphate (R00847, EC 2.7.1.30). Catalysed by glycerol kinase: glpK (NA23_01150).
  Acyl phosphate + sn-Glycerol 3-phosphate => 1-Acyl-sn-glycerol 3-phosphate. Acyl phosphate + sn-Glycerol 3-phosphate <=> 1-Acyl-sn-glycerol 3-phosphate + Orthophosphate (R12241, EC 2.3.1.275). Catalysed by acyl phosphate:glycerol-3-phosphate acyltransferase: NA23_05790, plsY (NA23_06605).
  1,2-Diacyl-sn-glycerol => Phosphatidate. ATP + 1,2-Diacyl-sn-glycerol <=> ADP + Phosphatidate (R02240, EC 2.7.1.107). Catalysed by diacylglycerol kinase (ATP): NA23_05615.
  Digalactosyl-diacylglycerol => 1,2-Diacyl-3-beta-D-galactosyl-sn-glycerol. Digalactosyl-diacylglycerol + H2O <=> 1,2-Diacyl-3-beta-D-galactosyl-sn-glycerol + D-Galactose (R04470, EC 3.2.1.22). Catalysed by alpha-galactosidase: NA23_04150.
  Glycerol <=> Glycerone. Glycerol + NAD+ <=> Glycerone + NADH + H+ (R01034, EC 1.1.1.6). Catalysed by glycerol dehydrogenase: NA23_09365.
  D-Glycerate => 2-Phospho-D-glycerate. D-Glycerate + ATP <=> 2-Phospho-D-glycerate + ADP (R08572, EC 2.7.1.165). Catalysed by glycerate 2-kinase: NA23_07490.
  Acyl-[acyl-carrier protein] => Acyl phosphate. Acyl-[acyl-carrier protein] + Orthophosphate <=> Acyl phosphate + Acyl-carrier protein (R12240, EC 2.3.1.274). Catalysed by phosphate acyltransferase: plsX (NA23_05305).

Name of this pathway: Glycerolipid metabolism - Fervidobacterium islandicum
KEGG pathway fia00561
Class: Metabolism > Lipid metabolism
